grm5b
Organism: Danio rerio

Ligands in cell-cell communication lists:
- efnb2a (Ephrin-B2a): listed by ConnectomeDB2025; inferred from the human pair; PMID 15745950